EMBL GEMs Virgibacillus soli PL205: Valine, leucine and isoleucine degradation
Organism: Virgibacillus soli PL205
7 reactions and 7 genes.
The model file names no subsystems; reactions are grouped by the subsystem or pathway that their identifiers have in BiGG, VMH, KEGG or MetaCyc, so a group may be only a fragment of its pathway.

1. 3-hydroxyacyl-CoA dehydratase (3-hydroxyisobutyryl-CoA) (mitochondria) (ECOAH12), EC 4.2.1.17
   H2O + 2-Methylprop-2-enoyl-CoA → (S)-3-Hydroxyisobutyryl-CoA  (cytosol)

2. 2 Methylprop 2 enoyl CoA  2 Methylbut 2 enoyl CoA (ECOAH9ir), EC 4.2.1.17
   H2O + Trans-2-Methylbut-2-enoyl-CoA ⇌ (S)-3-Hydroxy-2-methylbutyryl-CoA  (cytosol)
   Genes: WP_057985079.1

3. 3 hydroxyacyl CoA dehydrogenase  2 Methylacetoacetyl CoA (HACD9), EC 1.1.1.35
   Nicotinamide adenine dinucleotide + (S)-3-Hydroxy-2-methylbutyryl-CoA ⇌ H+ + Nicotinamide adenine dinucleotide - reduced + 2-Methyl-3-acetoacetyl-CoA  (cytosol)
   Genes: WP_057984175.1

4. 2-Methylacetyl-CoA thiolase (MACCOAT), EC 2.3.1.9
   Coenzyme A + 2-Methyl-3-acetoacetyl-CoA → Acetyl-CoA + Propanoyl-CoA  (cytosol)
   Genes: WP_057984177.1

5. 2-oxoisovalerate dehydrogenase (acylating; 4-methyl-2-oxopentaoate) (OIVD1r), EC 1.2.1.25
   4-Methyl-2-oxopentanoate + Coenzyme A + Nicotinamide adenine dinucleotide → CO2 + Nicotinamide adenine dinucleotide - reduced + Isovaleryl-CoA  (cytosol)
   Genes: WP_057989573.1 and WP_057989575.1 and WP_057989577.1 and WP_057989579.1

6. 2-oxoisovalerate dehydrogenase (acylating; 3-methyl-2-oxobutanoate) (OIVD2), EC 1.2.1.25
   3-Methyl-2-oxobutanoate + Coenzyme A + Nicotinamide adenine dinucleotide → CO2 + Nicotinamide adenine dinucleotide - reduced + Isobutyryl-CoA  (cytosol)
   Genes: WP_057989573.1 and WP_057989575.1 and WP_057989577.1 and WP_057989579.1

7. 2-oxoisovalerate dehydrogenase (acylating; 3-methyl-2-oxopentanoate) (OIVD3), EC 1.2.1.25
   (S)-3-Methyl-2-oxopentanoate + Coenzyme A + Nicotinamide adenine dinucleotide → CO2 + Nicotinamide adenine dinucleotide - reduced + 2-Methylbutanoyl-CoA  (cytosol)
   Genes: WP_057989573.1 and WP_057989575.1 and WP_057989577.1 and WP_057989579.1